Histidine biosynthesis in Bacteriovorax stolpii DSM 12778

Genome GCF_002872415.1 (Bdellovibrionota); 2 of 11 orthologous groups present.

- PrsA, Phosphoribosylpyrophosphate synthetase (COG0462; EC 2.7.6.1): C0V70_RS18680 (WP_102245382.1, 314 aa)
- HisB1/GmhB, Histidinol phosphatase, HAD superfamily (COG0241; EC 3.1.3.15): C0V70_RS08895 (WP_102243511.1, 175 aa)
Not found in this genome: HisG (COG0040), HisI2 (COG0140), HisI1 (COG0139), HisA (COG0106), HisF (COG0107), HisH (COG0118), HisB2 (COG0131), HIS2 (COG1387), HisD (COG0141)
